Carbohydrate metabolism > fermentation > lactic acid fermentation > L-lactate dehydrogenase
Utricularia gibba, MapMan bin assignment (PLAZA 5.0)

Identifier: 3.11.2.1
Parent bin: Carbohydrate metabolism > fermentation > lactic acid fermentation

Genes assigned to this bin (2):
- unitig_0.g1064
- unitig_0.g1061
